Purine metabolism in Treponema peruense
Subsystem of 2787628.3 (emmamglass/ProbioticsAndWomensHealth), a genome-scale metabolic model of Treponema peruense. It holds 75 reactions and 78 genes.
The model file names no subsystems; reactions are grouped by the subsystem or pathway that their identifiers have in BiGG, VMH, KEGG or MetaCyc, so a group may be only a fragment of its pathway.
Identifiers like rpe:RPE_1761 are KEGG genes, often of other species, which seem to stand in for this genome's matching genes.

reaction | equation | compartment | EC | gene rule | PMID
Sulfate Adenylyltransferase | PPi + APS -> ATP + Sulfate | cytosol | 2.7.7.4 | rpe:RPE_1761 or aos:AXE84_09025 or rpb:RPB_1042 or aar:Acear_2132 | -
Adenylylsulfate Kinase | ATP + APS <-> 3-phosphoadenylylsulfate + ADP + H+ | cytosol | 2.7.1.25 | rpe:RPE_1761 or rpb:RPB_1042 or aar:Acear_2132 | -
Deoxyguanosine:orthophosphate ribosyltransferase | Guanine + deoxyribose-1-phosphate -> Deoxyguanosine + Phosphate | cytosol | 2.4.2.1, 2.4.2.4 | tsu:Tresu_1848 | -
dGTP triphosphohydrolase | dGTP + H2O <-> Triphosphate + Deoxyguanosine + H+ | cytosol | 3.1.5.1 | tsu:Tresu_1450 | -
Adenylate Cyclase, Nucleus | ATP -> cAMP + PPi + H+ | cytosol | 4.6.1.1 | dto:TOL2_C40630 or rhl:LPU83_pLPU83d0820 or msl:Msil_1887 or sulr:B649_05835 or rbm:TEF_07415 or ter:Tery_3412 or lfs:HFV01_24045 or tbe:Trebr_1490 or aba:Acid345_2395 or sok:D0B54_20820 or tpk:JO40_06375 or suli:C1J05_06510 or hoh:Hoch_4571 or same:SAMCFNEI73_pC2031 or tsu:Tresu_2095 or cap:CLDAP_05270 or bof:FQV39_14950 or doa:AXF15_00100 or emx:FKV68_21460 or pel:SAR11G3_00208 or tsu:Tresu_2347 or dar:Daro_1897 | -
Adenosine 3',5'-Phosphate 5'-Nucleotidohydrolase, Nucleus | H2O + cAMP -> AMP + H+ | cytosol | 3.1.4.17, 3.1.4.53 | tbe:Trebr_2141 or ccoh:SAMEA4530647_0482 | -
Guanylate Cyclase, Nucleus | GTP -> cGMP + PPi + H+ | cytosol | 4.6.1.1, 4.6.1.2 | dto:TOL2_C40630 or rhl:LPU83_pLPU83d0820 or msl:Msil_1887 or sulr:B649_05835 or rbm:TEF_07415 or ter:Tery_3412 or lfs:HFV01_24045 or tbe:Trebr_1490 or aba:Acid345_2395 or sok:D0B54_20820 or tpk:JO40_06375 or suli:C1J05_06510 or hoh:Hoch_4571 or same:SAMCFNEI73_pC2031 or tsu:Tresu_2095 or cap:CLDAP_05270 or bof:FQV39_14950 or doa:AXF15_00100 or emx:FKV68_21460 or pel:SAR11G3_00208 or tsu:Tresu_2347 or dar:Daro_1897 | -
2'-Deoxyguanosine 5'-diphosphate:oxidized-thioredoxin | GDP + trdrd <-> dGDP + H2O + trdox | cytosol | 1.17.4.1 | faa:HMPREF0389_01621 | -
Dgmp Phosphotransferase | ATP + H+ + dGMP <-> ADP + dGDP | cytosol | 2.7.4.12, 2.7.4.8 | btg:BTB_502p06140 | -
Dgdp Phosphotransferase | ATP + dGDP <-> ADP + dGTP | cytosol | 2.7.4.6 | tsu:Tresu_0410 | -
2'-Deoxyguanosine 5'-triphosphate diphosphohydrolase | H2O + dGTP -> dGMP + PPi + 2 H+ | cytosol | 3.6.1.-, 3.6.1.19 | pbq:C3V37_07720 or tsu:Tresu_1426 | -
2'-Deoxyguanosine 5'-monophosphate phosphohydrolase | H2O + dGMP -> Phosphate + Deoxyguanosine | cytosol | 3.1.3.5 | tsu:Tresu_1070 or cbol:CGC65_30535 or tar:TALC_00805 or tau:Tola_2690 | -
dATP:pyruvate O2-phosphotransferase | Phosphoenolpyruvate + H+ + dGDP <-> Pyruvate + dGTP | cytosol | 2.7.1.40 | tsu:Tresu_0490 | -
GTP:pyruvate 2-O-phosphotransferase | GDP + Phosphoenolpyruvate + H+ <-> Pyruvate + GTP | cytosol | 2.7.1.40 | tsu:Tresu_0490 | -
dATP:pyruvate 2-O-phosphotransferase | Phosphoenolpyruvate + H+ + dADP <-> Pyruvate + dATP | cytosol | 2.7.1.40 | tsu:Tresu_0490 | -
Dadp Phosphotransferase | ATP + dADP <-> ADP + dATP | cytosol | 2.7.4.6 | tsu:Tresu_0410 | -
2'-Deoxyadenosine 5'-diphosphate:oxidized-thioredoxin | ADP + trdrd <-> dADP + H2O + trdox | cytosol | 1.17.4.1 | faa:HMPREF0389_01621 | -
Atp:Damp Phosphotransferase | ATP + H+ + dAMP <-> ADP + dADP | cytosol | 2.7.4.11, 2.7.4.3 | tsu:Tresu_1503 | -
Gtp Diphosphokinase | ATP + GTP <-> Guanosine 5'-triphosphate,3'-diphosphate + AMP + 2 H+ | cytosol | 2.7.6.5 | csh:Closa_2159 or tsu:Tresu_2140 or tsu:Tresu_1181 or msyr:CXP39_02225 or noa:BKM31_54235 | -
Guanosine-5'-Triphosphate,3'-Diphosphate Pyrophosphatase | H2O + Guanosine 5'-triphosphate,3'-diphosphate -> Guanosine 3',5'-bis(diphosphate) + Phosphate + H+ | cytosol | 3.6.1.11, 3.6.1.40 | tid:Thein_0147 or tsu:Tresu_2413 or top:TOPB45_0837 | -
Guanosine-3',5'-bis(diphosphate) 3'-pyrophosphohydrolase | H2O + Guanosine 3',5'-bis(diphosphate) -> PPi + GDP | cytosol | 3.1.7.2 | tsu:Tresu_2140 or msyr:CXP39_02225 or noa:BKM31_54235 | -
Glutamine Ribosylpyrophosphate 5-Phosphate Amidotransferase | PRPP + H2O + L-Glutamine -> 5-Phosphoribosylamine + PPi + L-Glutamate + H+ | cytosol | 2.4.2.14 | tsu:Tresu_0851 | -
Phosphoribosylglycinamide Synthetase | Glycine + ATP + 5-Phosphoribosylamine -> GAR + ADP + Phosphate + H+ | cytosol | 6.3.4.13 | tsu:Tresu_2289 | -
Phosphoribosylglycinamide Formyltransferase | 10-Formyltetrahydrofolate + GAR <-> H+ + Tetrahydrofolate + N-Formyl-GAR | cytosol | 2.1.2.2 | tsu:Tresu_0880 | -
10-Formyltetrahydrofolate:5'-phosphoribosyl-5-amino-4- | 10-Formyltetrahydrofolate + AICAR <-> Tetrahydrofolate + FAICAR | cytosol | 2.1.2.3 | tsu:Tresu_2482 | -
IMP 1,2-hydrolase (decyclizing) | FAICAR -> IMP + H2O | cytosol | 2.1.2.3, 3.5.4.10 | tsu:Tresu_1817 or tsu:Tresu_2482 | -
IMP dehydrogenase | H2O + NAD + IMP <-> XMP + NADH + H+ | cytosol | 1.1.1.205 | tsu:Tresu_2151 | -
Xanthosine 5'-Phosphate Phosphohydrolase | H2O + XMP -> Phosphate + Xanthosine | cytosol | 3.1.3.5 | tsu:Tresu_1070 or cbol:CGC65_30535 or tar:TALC_00805 | -
Gmp Synthetase | ATP + NH3 + XMP -> PPi + AMP + 3 H+ + GMP | cytosol | 6.3.4.1, 6.3.5.2 | tsu:Tresu_2042 | -
5'-AMP nucleotidase | H2O + GMP <-> Phosphate + Guanosine | cytosol | 3.1.3.5 | tsu:Tresu_1070 or cbol:CGC65_30535 or tar:TALC_00805 | -
Guanylate Kinase | ATP + H+ + GMP <-> ADP + GDP | cytosol | 2.7.4.8 | btg:BTB_502p06140 | -
GMP synthase | H2O + ATP + L-Glutamine + XMP -> PPi + AMP + L-Glutamate + 3 H+ + GMP | cytosol | 6.3.5.2 | tsu:Tresu_2042 | -
ADENYLOSUCCINATE-SYNTHASE-RXN | GTP + L-Aspartate + IMP -> Phosphate + GDP + 2 H+ + Adenylosuccinate | cytosol | 6.3.4.4 | tsu:Tresu_2152 | -
6-N-(1,2-dicarboxyethyl)AMP AMP-lyase | Adenylosuccinate <-> AMP + Fumarate | cytosol | 4.3.2.2 | tsu:Tresu_0292 | -
6-N-(1,2-Dicarboxyethyl)Amp Amp-Lyase | SAICAR <-> Fumarate + AICAR | cytosol | 4.3.2.2 | tsu:Tresu_0292 | -
5'-AMP nucleotidase | H2O + IMP <-> Phosphate + Inosine | cytosol | 3.1.3.5, 3.1.3.99 | tsu:Tresu_1070 or cbol:CGC65_30535 or tar:TALC_00805 | -
Adenosine Deaminase | H2O + H+ + Adenosine <-> NH3 + Inosine | cytosol | 3.5.4.4 | ssm:Spirs_4303 or csci:HDCHBGLK_03585 | -
5'-Inosinate phosphoribohydrolase | H2O + IMP <-> HYXN + alpha-D-Ribose 5-phosphate | cytosol | 3.2.2.12 | - | -
Inosine:Phosphate Alpha-D-Ribosyltransferase | HYXN + Ribose 1-phosphate -> Inosine + Phosphate | cytosol | 2.4.2.1, 2.4.2.15 | tsu:Tresu_1848 | -
Deoxyinosine:orthophosphate ribosyltransferase | HYXN + deoxyribose-1-phosphate -> Deoxyinosine + Phosphate | cytosol | 2.4.2.1, 2.4.2.4 | tsu:Tresu_1848 | -
Deoxyadenosine Aminohydrolase | H2O + H+ + Deoxyadenosine <-> NH3 + Deoxyinosine | cytosol | 3.5.4.4 | ssm:Spirs_4303 or csci:HDCHBGLK_03585 | -
Hypoxanthine:Nad+ Oxidoreductase | H2O + NAD + HYXN <-> NADH + H+ + XAN | cytosol | 1.17.1.4 | tpl:TPCCA_0079 or ssm:Spirs_1328 | -
Xanthosine:Orthophosphate Ribosyltransferase | XAN + Ribose 1-phosphate -> Xanthosine + Phosphate | cytosol | 2.4.2.-, 2.4.2.1 | tsu:Tresu_1848 | -
Xanthine Dehydrogenase | H2O + NAD + XAN <-> Urate + NADH + H+ | cytosol | 1.1.1.204, 1.17.1.4 | tpl:TPCCA_0079 or ssm:Spirs_1328 | -
Urate,Nadh:Oxygen Oxidoreductase (5-Hydroxyisourate Forming) | NADH + O2 + H+ + Urate -> 5-Hydroxyisourate + H2O + NAD | cytosol | 1.14.13.113 | kgy:EHF36_08190 | -
Xmp:Pyrophosphate Phosphoribosyltransferase | PRPP + XAN -> PPi + H+ + XMP | cytosol | 2.4.2.22, 2.4.2.8 | tsu:Tresu_2139 | -
5'-Inosinate phosphoribohydrolase | H2O + IMP <-> HYXN + ribose-5-phosphate | cytosol | 3.2.2.12 | - | -
Phosphoribosylformylglycinamidine Synthase | N-Formyl-GAR + H2O + ATP + L-Glutamine -> ADP + Phosphate + L-Glutamate + H+ + 5'-Phosphoribosylformylglycinamidine | cytosol | 6.3.5.3 | hco:LOKO_01542 or tsu:Tresu_0039 | -
Phosphoribosylformylglycinamidine Cyclo-Ligase | 5'-Phosphoribosylformylglycinamidine + ATP <-> AIR + ADP + Phosphate + H+ | cytosol | 6.3.3.1 | tsu:Tresu_0879 | -
3.6.4.9-RXN | H2O + ATP -> ADP + Phosphate + H+ | cytosol | 3.6.1.15, 3.6.1.3, 3.6.1.5 | tsu:Tresu_2267 or ges:VT84_08615 or mana:MAMMFC1_02834 or rob:CK5_00360 or dvl:Dvul_0060 or pca:Pcar_1432 | -
XTP pyrophosphohydrolase | XTP + H2O -> PPi + 2 H+ + XMP | cytosol | 3.6.1.-, 3.6.1.19, 3.6.1.66 | pbq:C3V37_07720 or tsu:Tresu_1426 | -
GTP diphosphohydrolase (diphosphate-forming) | H2O + GTP -> GMP + PPi + 2 H+ | cytosol | 3.6.1.19, 3.6.1.8 | pbq:C3V37_07720 or pca:Pcar_1432 or tsu:Tresu_1426 | -
Diphosphate 5-Phospho-Alpha-D-Ribosyltransferase | PRPP + Guanine -> PPi + H+ + GMP | cytosol | 2.4.2.22, 2.4.2.7, 2.4.2.8 | tsu:Tresu_1849 or tsu:Tresu_2139 | -
1-(5'-Phosphoribosyl)-5-Amino-4-Imidazolecarboxamide:Pyrophosphate Phosphoribosyltransferase | 5-Amino-4-imidazolecarboxyamide + PRPP -> AICAR + PPi + H+ | cytosol | 2.4.2.7 | tsu:Tresu_1849 | -
5-carboxyamino-1-(5-phospho-D-ribosyl)imidazole carboxymutase | 5'-Phosphoribosyl-4-carboxy-5-aminoimidazole -> 5-phosphoribosyl-5-carboxyaminoimidazole + H+ | cytosol | 5.4.99.18 | tsu:Tresu_0850 | -
Adp-Ribose Pyrophosphatase | ADPribose + H2O -> ribose-5-phosphate + AMP + 2 H+ | cytosol | 3.6.1.-, 3.6.1.13, 3.6.1.21 | tbe:Trebr_2125 | -
5'-Nucleotidase | H2O + AMP -> Phosphate + Adenosine | cytosol | 3.1.3.5 | tsu:Tresu_1070 or cbol:CGC65_30535 or tar:TALC_00805 | -
Purine Nucleoside Phosphorylase | Adenosine + Phosphate <-> Adenine + Ribose 1-phosphate | cytosol | 2.4.2.1 | tsu:Tresu_1848 | -
Deoxyadenosine:orthophosphate ribosyltransferase | Adenine + deoxyribose-1-phosphate -> Deoxyadenosine + Phosphate | cytosol | 2.4.2.1 | tsu:Tresu_1848 | -
ADENPRIBOSYLTRAN-RXN | PRPP + Adenine -> PPi + AMP + H+ | cytosol | 2.4.2.7, 2.4.2.8 | tsu:Tresu_1849 | -
Purine Nucleoside Phosphorylase | Guanine + Ribose 1-phosphate -> Guanosine + Phosphate | cytosol | 2.4.2.1, 2.4.2.15 | tsu:Tresu_1848 | -
2'-Deoxyadenosine 5'-monophosphate phosphohydrolase | dAMP + H2O -> Phosphate + Deoxyadenosine | cytosol | 3.1.3.5 | tsu:Tresu_1070 or cbol:CGC65_30535 or tar:TALC_00805 or tau:Tola_2690 | -
Phosphoribosylaminoimidazole-Succinocarboxamide Synthetase | ATP + L-Aspartate + 5'-Phosphoribosyl-4-carboxy-5-aminoimidazole -> ADP + Phosphate + 2 H+ + SAICAR | cytosol | 6.3.2.6 | tsu:Tresu_0482 | -
2',3'-Cyclic GMP 3'-nucleotidohydrolase | 2',3'-Cyclic GMP + H2O <-> Gp + H+ | cytosol | 3.1.4.16 | pjd:Pjdr2_5940 | -
3'-nucleotidase (GMP) | H2O + Gp -> Phosphate + Guanosine | cytosol | 3.1.3.6 | pjd:Pjdr2_5940 | -
2',3'-Cyclic AMP 3'-nucleotidohydrolase | 2',3'-Cyclic AMP + H2O <-> 3'-AMP + H+ | cytosol | 3.1.4.16 | pjd:Pjdr2_5940 | -
3'-Adenosine monophosphate phosphohydrolase | H2O + 3'-AMP -> Phosphate + Adenosine | cytosol | 3.1.3.6 | pjd:Pjdr2_5940 | -
ATP:IDP phosphotransferase | ATP + IDP <-> ADP + ITP | cytosol | 2.7.4.6 | tsu:Tresu_0410 | -
Inosine 5'-triphosphate pyrophosphohydrolase | ITP + H2O -> PPi + 2 H+ + IMP | cytosol | 3.6.1.-, 3.6.1.19, 3.6.1.8 | pbq:C3V37_07720 or pca:Pcar_1432 or tsu:Tresu_1426 | -
ATP:ADP phosphatransferase | -> | several | - | tsu:Tresu_0410 | - Closed in the default model.
Gdp Phosphotransferase | ATP + GDP <-> ADP + GTP | cytosol | 2.7.4.6 | tsu:Tresu_0410 | -
Atp:Didp Phosphotransferase | dIDP + ATP <-> dITP + ADP | cytosol | 2.7.4.6 | tsu:Tresu_0410 | -
2'-Deoxyinosine-5'-triphosphate pyrophosphohydrolase | dITP + H2O -> dIMP + PPi + 2 H+ | cytosol | 3.6.1.-, 3.6.1.19 | pbq:C3V37_07720 or tsu:Tresu_1426 | -
Adenylokinase | ATP + AMP + H+ <-> 2 ADP | cytosol | 2.7.4.3 | tsu:Tresu_1503 | -
ATP Pyrophosphatase | H2O + ATP -> PPi + AMP + 2 H+ | cytosol | 3.6.1.8 | pca:Pcar_1432 | -